LOC106300656 targets
Brassica oleracea, PlantRegMap

Genes with the motif in their promoter (1752):
LOC106292259, LOC106292302, LOC106292331, LOC106292347, LOC106292446, LOC106292465, LOC106292554, LOC106292571, LOC106292576, LOC106292591, LOC106292607, LOC106292682, LOC106292702, LOC106292715, LOC106292721, LOC106292723, LOC106292737, LOC106292746, LOC106292773, LOC106292775, LOC106292788, LOC106292793, LOC106292806, LOC106292814, LOC106292819,
LOC106292824, LOC106292826, LOC106292842, LOC106292884, LOC106292904, LOC106292923, LOC106292944, LOC106292966, LOC106292979, LOC106292999, LOC106293002, LOC106293028, LOC106293044, LOC106293051, LOC106293078, LOC106293094, LOC106293108, LOC106293113, LOC106293129, LOC106293157, LOC106293291, LOC106293372, LOC106293399, LOC106293416, LOC106293438,
LOC106293439, LOC106293509, LOC106293544, LOC106293580, LOC106293625, LOC106293696, LOC106293701, LOC106293715, LOC106293726, LOC106293819, LOC106293845, LOC106293851, LOC106293858, LOC106293865, LOC106293936, LOC106293964, LOC106293965, LOC106294015, LOC106294107, LOC106294117, LOC106294121, LOC106294135, LOC106294208, LOC106294212, LOC106294230,
LOC106294262, LOC106294267, LOC106294301, LOC106294512, LOC106294515, LOC106294574, LOC106294582, LOC106294585, LOC106294587, LOC106294677, LOC106294707, LOC106294742, LOC106294770, LOC106294785, LOC106294797, LOC106294801, LOC106294817, LOC106294829, LOC106294882, LOC106294922, LOC106294923, LOC106294929, LOC106294932, LOC106294936, LOC106294958,
LOC106294959, LOC106294980, LOC106295026, LOC106295035, LOC106295044, LOC106295066, LOC106295075, LOC106295108, LOC106295134, LOC106295138, LOC106295166, LOC106295170, LOC106295179, LOC106295195, LOC106295217, LOC106295299, LOC106295303, LOC106295347, LOC106295373, LOC106295425, LOC106295433, LOC106295441, LOC106295489, LOC106295497, LOC106295526,
LOC106295553, LOC106295560, LOC106295569, LOC106295586, LOC106295654, LOC106295661, LOC106295707, LOC106295720, LOC106295788, LOC106295794, LOC106295822, LOC106295831, LOC106295851, LOC106295859, LOC106295895, LOC106295897, LOC106295935, LOC106295936, LOC106295948, LOC106295961, LOC106295976, LOC106296004, LOC106296010, LOC106296019, LOC106296025,
LOC106296026, LOC106296034, LOC106296040, LOC106296043, LOC106296045, LOC106296048, LOC106296088, LOC106296120, LOC106296127, LOC106296128, LOC106296146, LOC106296151, LOC106296200, LOC106296322, LOC106296327, LOC106296339, LOC106296384, LOC106296392, LOC106296404, LOC106296417, LOC106296500, LOC106296504, LOC106296514, LOC106296526, LOC106296539,
LOC106296590, LOC106296599, LOC106296636, LOC106296653, LOC106296686, LOC106296723, LOC106296744, LOC106296775, LOC106296778, LOC106296859, LOC106296866, LOC106296882, LOC106296928, LOC106296933, LOC106296960, LOC106296980, LOC106296983, LOC106296992, LOC106297008, LOC106297014, LOC106297025, LOC106297028, LOC106297038, LOC106297041, LOC106297054,
LOC106297083, LOC106297084, LOC106297089, LOC106297094, LOC106297168, LOC106297356, LOC106297388, LOC106297481, LOC106297534, LOC106297555, LOC106297641, LOC106297667, LOC106297700, LOC106297712, LOC106297723, LOC106297734, LOC106297867, LOC106297984, LOC106298001, LOC106298002, LOC106298022, LOC106298080, LOC106298081, LOC106298090, LOC106298157,
LOC106298179, LOC106298254, LOC106298262, LOC106298370, LOC106298378, LOC106298406, LOC106298408, LOC106298462, LOC106298469, LOC106298475, LOC106298527, LOC106298579, LOC106298693, LOC106298722, LOC106298737, LOC106298769, LOC106298780, LOC106298831, LOC106298934, LOC106298993, LOC106299012, LOC106299053, LOC106299057, LOC106299062, LOC106299251,
LOC106299267, LOC106299336, LOC106299365, LOC106299410, LOC106299428, LOC106299436, LOC106299438, LOC106299444, LOC106299455, LOC106299514, LOC106299530, LOC106299571, LOC106299632, LOC106299639, LOC106299651, LOC106299668, LOC106299681, LOC106299682, LOC106299867, LOC106299879, LOC106299882, LOC106299900, LOC106299908, LOC106299911, LOC106299915,
LOC106299923, LOC106299953, LOC106299983, LOC106299984, LOC106299998, LOC106300011, LOC106300031, LOC106300032, LOC106300044, LOC106300150, LOC106300240, LOC106300312, LOC106300363, LOC106300384, LOC106300385, LOC106300401, LOC106300411, LOC106300452, LOC106300454, LOC106300470, LOC106300496, LOC106300510, LOC106300528, LOC106300544, LOC106300550,
LOC106300566, LOC106300608, LOC106300656, LOC106300672, LOC106300674, LOC106300795, LOC106300799, LOC106300808, LOC106300816, LOC106300829, LOC106300845, LOC106300862, LOC106300922, LOC106300940, LOC106300963, LOC106301039, LOC106301047, LOC106301069, LOC106301096, LOC106301103, LOC106301195, LOC106301220, LOC106301234, LOC106301241, LOC106301294,
LOC106301297, LOC106301300, LOC106301309, LOC106301362, LOC106301378, LOC106301392, LOC106301431, LOC106301485, LOC106301495, LOC106301507, LOC106301530, LOC106301584, LOC106301594, LOC106301599, LOC106301613, LOC106301636, LOC106301744, LOC106301748, LOC106301756, LOC106301757, LOC106301805, LOC106301832, LOC106301888, LOC106301914, LOC106301973,
LOC106301983, LOC106301999, LOC106302000, LOC106302062, LOC106302072, LOC106302146, LOC106302151, LOC106302213, LOC106302237, LOC106302269, LOC106302274, LOC106302414, LOC106302418, LOC106302424, LOC106302564, LOC106302585, LOC106302629, LOC106302756, LOC106302757, LOC106302761, LOC106302783, LOC106302821, LOC106302882, LOC106302930, LOC106302941,
LOC106303031, LOC106303035, LOC106303067, LOC106303071, LOC106303101, LOC106303226, LOC106303258, LOC106303333, LOC106303394, LOC106303472, LOC106303527, LOC106303589, LOC106303602, LOC106303630, LOC106303636, LOC106303754, LOC106303825, LOC106303831, LOC106303842, LOC106303861, LOC106303884, LOC106303892, LOC106303955, LOC106303984, LOC106304051,
LOC106304072, LOC106304073, LOC106304079, LOC106304165, LOC106304192, LOC106304282, LOC106304295, LOC106304317, LOC106304318, LOC106304366, LOC106304387, LOC106304433, LOC106304446, LOC106304473, LOC106304486, LOC106304493, LOC106304495, LOC106304509, LOC106304528, LOC106304583, LOC106304620, LOC106304665, LOC106304693, LOC106304722, LOC106304771,
LOC106304915, LOC106304934, LOC106304944, LOC106304989, LOC106304990, LOC106304993, LOC106305008, LOC106305034, LOC106305049, LOC106305053, LOC106305158, LOC106305264, LOC106305268, LOC106305364, LOC106305382, LOC106305415, LOC106305463, LOC106305472, LOC106305480, LOC106305489, LOC106305542, LOC106305590, LOC106305605, LOC106305668, LOC106305671,
LOC106305690, LOC106305694, LOC106305697, LOC106305698, LOC106305707, LOC106305722, LOC106305727, LOC106305730, LOC106305786, LOC106305787, LOC106305826, LOC106305831, LOC106305833, LOC106305856, LOC106305864, LOC106305865, LOC106305884, LOC106305901, LOC106305902, LOC106305926, LOC106306020, LOC106306022, LOC106306038, LOC106306099, LOC106306124,
LOC106306129, LOC106306146, LOC106306190, LOC106306234, LOC106306241, LOC106306305, LOC106306353, LOC106306421, LOC106306438, LOC106306492, LOC106306553, LOC106306589, LOC106306603, LOC106306605, LOC106306613, LOC106306615, LOC106306627, LOC106306686, LOC106306687, LOC106306688, LOC106306709, LOC106306722, LOC106306735, LOC106306747, LOC106306755,
LOC106306796, LOC106306802, LOC106306851, LOC106306852, LOC106306856, LOC106306859, LOC106306880, LOC106306887, LOC106306910, LOC106306929, LOC106306952, LOC106306968, LOC106306979, LOC106306989, LOC106306993, LOC106307007, LOC106307018, LOC106307037, LOC106307043, LOC106307049, LOC106307090, LOC106307094, LOC106307127, LOC106307142, LOC106307162,
LOC106307176, LOC106307212, LOC106307252, LOC106307272, LOC106307304, LOC106307318, LOC106307335, LOC106307340, LOC106307344, LOC106307358, LOC106307390, LOC106307403, LOC106307412, LOC106307424, LOC106307460, LOC106307476, LOC106307495, LOC106307530, LOC106307576, LOC106307579, LOC106307674, LOC106307685, LOC106307688, LOC106307797, LOC106307886,
LOC106307910, LOC106307919, LOC106307949, LOC106307951, LOC106307983, LOC106308027, LOC106308072, LOC106308099, LOC106308139, LOC106308152, LOC106308162, LOC106308188, LOC106308289, LOC106308290, LOC106308369, LOC106308553, LOC106308658, LOC106308684, LOC106308817, LOC106308880, LOC106308884, LOC106308902, LOC106308997, LOC106309000, LOC106309012,
LOC106309091, LOC106309159, LOC106309211, LOC106309214, LOC106309304, LOC106309308, LOC106309337, LOC106309409, LOC106309441, LOC106309457, LOC106309500, LOC106309518, LOC106309526, LOC106309563, LOC106309565, LOC106309611, LOC106309639, LOC106309659, LOC106309668, LOC106309716, LOC106309731, LOC106309735, LOC106309736, LOC106309752, LOC106309762,
LOC106309768, LOC106309771, LOC106309905, LOC106309917, LOC106309928, LOC106309941, LOC106309958, LOC106310001, LOC106310021, LOC106310040, LOC106310057, LOC106310086, LOC106310089, LOC106310105, LOC106310109, LOC106310148, LOC106310215, LOC106310225, LOC106310243, LOC106310246, LOC106310261, LOC106310273, LOC106310345, LOC106310413, LOC106310451,
LOC106310464, LOC106310474, LOC106310491, LOC106310529, LOC106310530, LOC106310536, LOC106310542, LOC106310593, LOC106310604, LOC106310631, LOC106310640, LOC106310705, LOC106310772, LOC106310850, LOC106310890, LOC106310913, LOC106310917, LOC106311071, LOC106311087, LOC106311157, LOC106311177, LOC106311266, LOC106311275, LOC106311298, LOC106311299,
LOC106311324, LOC106311405, LOC106311486, LOC106311487, LOC106311510, LOC106311514, LOC106311520, LOC106311573, LOC106311589, LOC106311590, LOC106311616, LOC106311654, LOC106311659, LOC106311696, LOC106311715, LOC106311716, LOC106311735, LOC106311758, LOC106311789, LOC106311790, LOC106311794, LOC106311802, LOC106311813, LOC106311823, LOC106311841,
LOC106311844, LOC106311865, LOC106311936, LOC106311944, LOC106311945, LOC106311948, LOC106311961, LOC106311963, LOC106312011, LOC106312030, LOC106312096, LOC106312114, LOC106312221, LOC106312233, LOC106312236, LOC106312258, LOC106312289, LOC106312293, LOC106312333, LOC106312358, LOC106312388, LOC106312389, LOC106312394, LOC106312403, LOC106312404,
LOC106312407, LOC106312439, LOC106312444, LOC106312445, LOC106312451, LOC106312461, LOC106312482, LOC106312483, LOC106312610, LOC106312627, LOC106312630, LOC106312690, LOC106312724, LOC106312751, LOC106312760, LOC106312761, LOC106312778, LOC106312794, LOC106312796, LOC106312819, LOC106312851, LOC106312904, LOC106312956, LOC106313030, LOC106313146,
LOC106313156, LOC106313227, LOC106313229, LOC106313290, LOC106313293, LOC106313330, LOC106313341, LOC106313422, LOC106313428, LOC106313480, LOC106313487, LOC106313517, LOC106313552, LOC106313600, LOC106313614, LOC106313620, LOC106313644, LOC106313665, LOC106313707, LOC106313805, LOC106313944, LOC106313949, LOC106313954, LOC106313960, LOC106313962,
LOC106314001, LOC106314078, LOC106314087, LOC106314102, LOC106314147, LOC106314173, LOC106314189, LOC106314194, LOC106314427, LOC106314594, LOC106314617, LOC106314629, LOC106314663, LOC106314865, LOC106314934, LOC106315008, LOC106315023, LOC106315024, LOC106315025, LOC106315197, LOC106315225, LOC106315248, LOC106315315, LOC106315330, LOC106315373,
LOC106315423, LOC106315499, LOC106315513, LOC106315527, LOC106315587, LOC106315599, LOC106315610, LOC106315614, LOC106315646, LOC106315670, LOC106315680, LOC106315702, LOC106315758, LOC106315775, LOC106315832, LOC106315864, LOC106315944, LOC106315957, LOC106315963, LOC106315979, LOC106316000, LOC106316040, LOC106316088, LOC106316111, LOC106316137,
LOC106316160, LOC106316177, LOC106316194, LOC106316256, LOC106316259, LOC106316266, LOC106316305, LOC106316334, LOC106316352, LOC106316376, LOC106316402, LOC106316408, LOC106316433, LOC106316459, LOC106316494, LOC106316499, LOC106316541, LOC106316563, LOC106316567, LOC106316630, LOC106316642, LOC106316655, LOC106316680, LOC106316684, LOC106316709,
LOC106316716, LOC106316763, LOC106316775, LOC106316799, LOC106316810, LOC106316836, LOC106316858, LOC106316876, LOC106316920, LOC106316992, LOC106317035, LOC106317144, LOC106317157, LOC106317223, LOC106317258, LOC106317379, LOC106317405, LOC106317476, LOC106317482, LOC106317556, LOC106317587, LOC106317618, LOC106317621, LOC106317710, LOC106317716,
LOC106317720, LOC106317729, LOC106317750, LOC106317759, LOC106317841, LOC106317849, LOC106317856, LOC106317859, LOC106317915, LOC106317916, LOC106317918, LOC106317944, LOC106317946, LOC106317949, LOC106317981, LOC106317983, LOC106317998, LOC106318056, LOC106318073, LOC106318080, LOC106318104, LOC106318115, LOC106318123, LOC106318167, LOC106318171,
LOC106318245, LOC106318334, LOC106318335, LOC106318362, LOC106318375, LOC106318399, LOC106318416, LOC106318429, LOC106318470, LOC106318487, LOC106318512, LOC106318604, LOC106318606, LOC106318628, LOC106318631, LOC106318642, LOC106318677, LOC106318712, LOC106318731, LOC106318781, LOC106318782, LOC106318798, LOC106318810, LOC106318863, LOC106318864,
LOC106318941, LOC106318979, LOC106319017, LOC106319024, LOC106319027, LOC106319058, LOC106319075, LOC106319085, LOC106319114, LOC106319120, LOC106319161, LOC106319224, LOC106319226, LOC106319244, LOC106319274, LOC106319310, LOC106319312, LOC106319340, LOC106319371, LOC106319375, LOC106319378, LOC106319384, LOC106319439, LOC106319462, LOC106319482,
LOC106319492, LOC106319537, LOC106319557, LOC106319601, LOC106319605, LOC106319610, LOC106319630, LOC106319662, LOC106319691, LOC106319701, LOC106319732, LOC106319761, LOC106319762, LOC106319772, LOC106319833, LOC106319860, LOC106319887, LOC106319891, LOC106319906, LOC106319923, LOC106319949, LOC106319980, LOC106320030, LOC106320039, LOC106320067,
LOC106320137, LOC106320161, LOC106320181, LOC106320187, LOC106320201, LOC106320214, LOC106320215, LOC106320255, LOC106320314, LOC106320368, LOC106320380, LOC106320399, LOC106320422, LOC106320508, LOC106320539, LOC106320549, LOC106320561, LOC106320587, LOC106320646, LOC106320882, LOC106320940, LOC106320945, LOC106320952, LOC106321000, LOC106321031,
LOC106321035, LOC106321040, LOC106321075, LOC106321077, LOC106321078, LOC106321085, LOC106321087, LOC106321108, LOC106321125, LOC106321135, LOC106321171, LOC106321301, LOC106321310, LOC106321393, LOC106321439, LOC106321460, LOC106321467, LOC106321536, LOC106321543, LOC106321570, LOC106321641, LOC106321672, LOC106321687, LOC106321723, LOC106321724,
LOC106321778, LOC106321854, LOC106321885, LOC106322007, LOC106322441, LOC106322443, LOC106322448, LOC106322455, LOC106322508, LOC106322524, LOC106322537, LOC106322580, LOC106322597, LOC106322617, LOC106322652, LOC106322655, LOC106322679, LOC106322684, LOC106322720, LOC106322761, LOC106322769, LOC106322802, LOC106322808, LOC106322815, LOC106322859,
LOC106322872, LOC106322895, LOC106322896, LOC106322931, LOC106322939, LOC106322958, LOC106322985, LOC106323081, LOC106323102, LOC106323194, LOC106323206, LOC106323245, LOC106323338, LOC106323362, LOC106323475, LOC106323496, LOC106323501, LOC106323509, LOC106323514, LOC106323519, LOC106323525, LOC106323529, LOC106323562, LOC106323637, LOC106323640,
LOC106323649, LOC106323761, LOC106323857, LOC106324117, LOC106324160, LOC106324284, LOC106324341, LOC106324405, LOC106324413, LOC106324425, LOC106324446, LOC106324544, LOC106324554, LOC106324578, LOC106324609, LOC106324619, LOC106324633, LOC106324737, LOC106324766, LOC106324840, LOC106324898, LOC106324953, LOC106324988, LOC106324991, LOC106325007,
LOC106325046, LOC106325073, LOC106325110, LOC106325157, LOC106325200, LOC106325213, LOC106325251, LOC106325258, LOC106325342, LOC106325343, LOC106325377, LOC106325401, LOC106325431, LOC106325469, LOC106325482, LOC106325521, LOC106325599, LOC106325675, LOC106325691, LOC106325736, LOC106325743, LOC106325774, LOC106325814, LOC106325847, LOC106325849,
LOC106325880, LOC106325923, LOC106325928, LOC106325943, LOC106325975, LOC106325983, LOC106326081, LOC106326095, LOC106326119, LOC106326121, LOC106326190, LOC106326210, LOC106326272, LOC106326283, LOC106326287, LOC106326289, LOC106326347, LOC106326436, LOC106326451, LOC106326500, LOC106326538, LOC106326637, LOC106326642, LOC106326670, LOC106326726,
LOC106326752, LOC106326822, LOC106326915, LOC106326940, LOC106326999, LOC106327024, LOC106327025, LOC106327094, LOC106327095, LOC106327107, LOC106327129, LOC106327180, LOC106327199, LOC106327204, LOC106327249, LOC106327252, LOC106327281, LOC106327291, LOC106327292, LOC106327310, LOC106327313, LOC106327331, LOC106327333, LOC106327440, LOC106327476,
LOC106327479, LOC106327525, LOC106327541, LOC106327555, LOC106327601, LOC106327603, LOC106327604, LOC106327633, LOC106327656, LOC106327692, LOC106327707, LOC106327726, LOC106327751, LOC106327772, LOC106327792, LOC106327819, LOC106327844, LOC106327851, LOC106327886, LOC106327926, LOC106327944, LOC106327960, LOC106327986, LOC106328014, LOC106328040,
LOC106328061, LOC106328079, LOC106328110, LOC106328135, LOC106328136, LOC106328145, LOC106328146, LOC106328251, LOC106328258, LOC106328261, LOC106328272, LOC106328273, LOC106328339, LOC106328360, LOC106328363, LOC106328366, LOC106328389, LOC106328437, LOC106328443, LOC106328458, LOC106328459, LOC106328486, LOC106328543, LOC106328605, LOC106328628,
LOC106328665, LOC106328670, LOC106328679, LOC106328682, LOC106328738, LOC106328774, LOC106328779, LOC106328819, LOC106328830, LOC106328899, LOC106328909, LOC106328960, LOC106328972, LOC106328977, LOC106329002, LOC106329047, LOC106329049, LOC106329068, LOC106329070, LOC106329080, LOC106329091, LOC106329103, LOC106329109, LOC106329137, LOC106329200,
LOC106329209, LOC106329225, LOC106329252, LOC106329264, LOC106329271, LOC106329277, LOC106329323, LOC106329368, LOC106329381, LOC106329413, LOC106329414, LOC106329418, LOC106329453, LOC106329519, LOC106329553, LOC106329556, LOC106329620, LOC106329625, LOC106329639, LOC106329698, LOC106329726, LOC106329728, LOC106329735, LOC106329737, LOC106329763,
LOC106329801, LOC106329860, LOC106329993, LOC106330042, LOC106330047, LOC106330060, LOC106330085, LOC106330189, LOC106330191, LOC106330233, LOC106330312, LOC106330345, LOC106330501, LOC106330502, LOC106330633, LOC106330652, LOC106330751, LOC106330758, LOC106330814, LOC106330828, LOC106330975, LOC106331027, LOC106331065, LOC106331158, LOC106331199,
LOC106331214, LOC106331280, LOC106331307, LOC106331340, LOC106331349, LOC106331492, LOC106331495, LOC106331515, LOC106331566, LOC106331625, LOC106331683, LOC106331684, LOC106331687, LOC106331713, LOC106331714, LOC106331827, LOC106331881, LOC106331905, LOC106331923, LOC106331927, LOC106331969, LOC106332012, LOC106332058, LOC106332124, LOC106332129,
LOC106332144, LOC106332152, LOC106332218, LOC106332224, LOC106332226, LOC106332250, LOC106332253, LOC106332262, LOC106332315, LOC106332323, LOC106332325, LOC106332354, LOC106332360, LOC106332440, LOC106332443, LOC106332447, LOC106332460, LOC106332463, LOC106332474, LOC106332578, LOC106332600, LOC106332653, LOC106332703, LOC106332710, LOC106332741,
LOC106332750, LOC106332819, LOC106332840, LOC106332854, LOC106332866, LOC106332925, LOC106332932, LOC106332936, LOC106332955, LOC106333048, LOC106333065, LOC106333071, LOC106333081, LOC106333082, LOC106333232, LOC106333272, LOC106333313, LOC106333332, LOC106333503, LOC106333517, LOC106333573, LOC106333587, LOC106333589, LOC106333661, LOC106333666,
LOC106333670, LOC106333701, LOC106333702, LOC106333726, LOC106333775, LOC106333798, LOC106333815, LOC106333831, LOC106333849, LOC106333944, LOC106333953, LOC106333954, LOC106333972, LOC106334270, LOC106334299, LOC106334423, LOC106334446, LOC106334465, LOC106334533, LOC106334536, LOC106334549, LOC106334575, LOC106334604, LOC106334636, LOC106334660,
LOC106334672, LOC106334698, LOC106334731, LOC106334753, LOC106334769, LOC106334804, LOC106334853, LOC106334907, LOC106334941, LOC106334960, LOC106334965, LOC106334974, LOC106334998, LOC106335000, LOC106335002, LOC106335043, LOC106335059, LOC106335064, LOC106335080, LOC106335116, LOC106335188, LOC106335308, LOC106335333, LOC106335497, LOC106335543,
LOC106335553, LOC106335562, LOC106335605, LOC106335653, LOC106335662, LOC106335668, LOC106335679, LOC106335695, LOC106335698, LOC106335781, LOC106335785, LOC106335790, LOC106335808, LOC106335809, LOC106335846, LOC106335871, LOC106335886, LOC106335940, LOC106335954, LOC106335967, LOC106335988, LOC106335990, LOC106336004, LOC106336017, LOC106336023,
LOC106336059, LOC106336061, LOC106336073, LOC106336142, LOC106336223, LOC106336301, LOC106336315, LOC106336327, LOC106336343, LOC106336356, LOC106336357, LOC106336396, LOC106336411, LOC106336417, LOC106336421, LOC106336455, LOC106336463, LOC106336477, LOC106336495, LOC106336570, LOC106336641, LOC106336655, LOC106336656, LOC106336700, LOC106336714,
LOC106336773, LOC106336796, LOC106336808, LOC106336816, LOC106336820, LOC106336847, LOC106336856, LOC106336883, LOC106336937, LOC106336981, LOC106336999, LOC106337010, LOC106337024, LOC106337028, LOC106337040, LOC106337042, LOC106337052, LOC106337073, LOC106337083, LOC106337153, LOC106337167, LOC106337226, LOC106337265, LOC106337310, LOC106337312,
LOC106337323, LOC106337341, LOC106337345, LOC106337346, LOC106337377, LOC106337450, LOC106337487, LOC106337498, LOC106337565, LOC106337568, LOC106337641, LOC106337652, LOC106337660, LOC106337695, LOC106337701, LOC106337703, LOC106337705, LOC106337752, LOC106337767, LOC106337866, LOC106337880, LOC106337881, LOC106337917, LOC106337966, LOC106337988,
LOC106338063, LOC106338072, LOC106338075, LOC106338097, LOC106338179, LOC106338273, LOC106338478, LOC106338510, LOC106338570, LOC106338607, LOC106338648, LOC106338799, LOC106338806, LOC106338822, LOC106338848, LOC106338849, LOC106338850, LOC106339023, LOC106339165, LOC106339179, LOC106339187, LOC106339203, LOC106339331, LOC106339420, LOC106339421,
LOC106339435, LOC106339471, LOC106339549, LOC106339586, LOC106339613, LOC106339635, LOC106339641, LOC106339670, LOC106339698, LOC106339749, LOC106339778, LOC106339841, LOC106339851, LOC106339879, LOC106339881, LOC106339889, LOC106339903, LOC106339917, LOC106339923, LOC106339937, LOC106339955, LOC106339959, LOC106339986, LOC106339996, LOC106340134,
LOC106340148, LOC106340161, LOC106340170, LOC106340175, LOC106340207, LOC106340237, LOC106340254, LOC106340266, LOC106340326, LOC106340361, LOC106340387, LOC106340402, LOC106340429, LOC106340472, LOC106340486, LOC106340487, LOC106340497, LOC106340505, LOC106340519, LOC106340602, LOC106340607, LOC106340700, LOC106340709, LOC106340752, LOC106340824,
LOC106340835, LOC106340851, LOC106340888, LOC106340898, LOC106340935, LOC106340995, LOC106341025, LOC106341034, LOC106341098, LOC106341137, LOC106341285, LOC106341346, LOC106341348, LOC106341351, LOC106341354, LOC106341440, LOC106341446, LOC106341498, LOC106341528, LOC106341557, LOC106341604, LOC106341613, LOC106341713, LOC106341726, LOC106341799,
LOC106341813, LOC106341823, LOC106341824, LOC106341858, LOC106341865, LOC106341933, LOC106341941, LOC106341944, LOC106341980, LOC106341986, LOC106342012, LOC106342024, LOC106342039, LOC106342043, LOC106342071, LOC106342171, LOC106342172, LOC106342192, LOC106342202, LOC106342272, LOC106342281, LOC106342283, LOC106342322, LOC106342341, LOC106342352,
LOC106342358, LOC106342365, LOC106342375, LOC106342433, LOC106342434, LOC106342477, LOC106342556, LOC106342559, LOC106342560, LOC106342572, LOC106342573, LOC106342594, LOC106342595, LOC106342596, LOC106342597, LOC106342603, LOC106342604, LOC106342621, LOC106342640, LOC106342679, LOC106342726, LOC106342794, LOC106342827, LOC106342830, LOC106342860,
LOC106342878, LOC106342885, LOC106342888, LOC106342918, LOC106342958, LOC106342959, LOC106342972, LOC106343038, LOC106343040, LOC106343082, LOC106343086, LOC106343089, LOC106343120, LOC106343132, LOC106343149, LOC106343154, LOC106343157, LOC106343173, LOC106343205, LOC106343230, LOC106343330, LOC106343337, LOC106343343, LOC106343391, LOC106343396,
LOC106343399, LOC106343430, LOC106343431, LOC106343483, LOC106343487, LOC106343517, LOC106343520, LOC106343523, LOC106343526, LOC106343567, LOC106343574, LOC106343578, LOC106343591, LOC106343597, LOC106343652, LOC106343655, LOC106343675, LOC106343698, LOC106343717, LOC106343723, LOC106343724, LOC106343741, LOC106343751, LOC106343757, LOC106343799,
LOC106343828, LOC106343903, LOC106343938, LOC106343958, LOC106343959, LOC106343965, LOC106343973, LOC106343996, LOC106344008, LOC106344031, LOC106344044, LOC106344060, LOC106344070, LOC106344089, LOC106344127, LOC106344148, LOC106344193, LOC106344211, LOC106344245, LOC106344277, LOC106344326, LOC106344345, LOC106344430, LOC106344485, LOC106344503,
LOC106344526, LOC106344527, LOC106344547, LOC106344578, LOC106344619, LOC106344648, LOC106344703, LOC106344769, LOC106344778, LOC106344830, LOC106344842, LOC106344848, LOC106344879, LOC106344904, LOC106344932, LOC106344982, LOC106345007, rrn5, TRNAA-AGC, TRNAD-GUC, TRNAG-GCC, TRNAH-GUG, TRNAL-UAG, TRNAP-UGG, TRNAR-CCG,
TRNAW-CCA, TRNAY-GUA
